Organism: Lolium perenne
Source: MapMan bin assignment (PLAZA 5.0)

Genes assigned to this bin (1):
- V3.Lp_chr6_0G14334

MapMan bin: Protein homeostasis > proteolysis > cysteine-type peptidase activities > C2-class calcium-activated protease (Phytocalpain)
Identifier: 19.4.1.2
Parent bin: Protein homeostasis > proteolysis > cysteine-type peptidase activities
